Glutathione biosynthesis in Pseudorhodobacter turbinis

Class: Sulfur metabolism. Proteins placed by automatic annotation (unreviewed entries).

Sub-pathway: glutathione from L-cysteine and L-glutamate
Step 2 of 2: glutathione synthase (EC 6.3.2.3). Genes: gshB (EOK75_12115, A0A4P8EI13)
  gamma-L-glutamyl-L-cysteine + glycine + ATP = glutathione + ADP + phosphate + H(+) [RHEA:13557]
